Organism: Zoysia japonica ssp. nagirizaki
Source: MapMan bin assignment (PLAZA 5.0)

Genes assigned to this bin (5):
Zjn_sc00014.1.g05170.1.am.mk, Zjn_sc00214.1.g00100.1.am.mk, Zjn_sc00004.1.g12330.1.sm.mk, Zjn_sc00006.1.g07500.1.sm.mk, Zjn_sc00013.1.g05160.1.am.mk

MapMan bin: RNA biosynthesis > RNA polymerase II-dependent transcription > transcription co-activation > SAGA complex > SPT recruitment module > component ADA1
Identifier: 15.3.4.3.3.2
Parent bin: RNA biosynthesis > RNA polymerase II-dependent transcription > transcription co-activation > SAGA complex > SPT recruitment module
